Organism: Salvia bowleyana
Source: MapMan bin assignment (PLAZA 5.0)

C1-class protease (20):
SalBow1G8027 SalBow4G1595 SalBow4G2585 SalBow5G1475 SalBow5G3229 SalBow5G4191 SalBow6G1421 SalBow6G1660 SalBow6G2368 SalBow6G3326 SalBow7G0075 SalBow7G2035 SalBow7G2449 SalBow7G2681 SalBow7G3792 SalBow7G4653 SalBow8G1509 SalBow8G2579 SalBow8G3974 SalBow8G4743

C2-class calcium-activated protease (1):
SalBow2G0058

C13-class asparaginyl endopeptidase (3):
SalBow1G4580, SalBow1G5386, SalBow4G2280

C15-class pyrrolidone-carboxylate (1):
SalBow7G0311

C26-class gamma-glutamyl (3):
SalBow2G2766, SalBow6G1819, SalBow6G5794

C50-class protease separase (1):
SalBow5G5260

C97-class (10):
SalBow2G3393, SalBow4G1927, SalBow6G0838, SalBow6G2114, SalBow6G3672, SalBow6G4634, SalBow6G6349, SalBow7G2788, SalBow7G3220, SalBow8G5062

MapMan bin: Protein homeostasis > proteolysis > cysteine-type peptidase activities
Identifier: 19.4.1
Parent bin: Protein homeostasis > proteolysis
Child terms with annotated genes: Protein homeostasis > proteolysis > cysteine-type peptidase activities > C1-class protease (Papain) (20); Protein homeostasis > proteolysis > cysteine-type peptidase activities > C2-class calcium-activated protease (Phytocalpain) (1); Protein homeostasis > proteolysis > cysteine-type peptidase activities > C13-class asparaginyl endopeptidase (Legumain) (3); Protein homeostasis > proteolysis > cysteine-type peptidase activities > C15-class pyrrolidone-carboxylate peptidase (1); Protein homeostasis > proteolysis > cysteine-type peptidase activities > C26-class gamma-glutamyl peptidase (3); Protein homeostasis > proteolysis > cysteine-type peptidase activities > C50-class protease separase (AESP) (1); Protein homeostasis > proteolysis > cysteine-type peptidase activities > C97-class peptidase (PPPDE) (10)
